Propanoyl-CoA degradation in Thioalbus denitrificans

Class: Metabolic intermediate metabolism. Proteins placed by automatic annotation (unreviewed entries).

Sub-pathway: succinyl-CoA from propanoyl-CoA
Step 1 of 3: propionyl-CoA carboxylase (EC 6.4.1.3); biotin carboxylase (EC 6.3.4.14). Genes: DFQ59_11520 (A0A369BTU4)
  propanoyl-CoA + hydrogencarbonate + ATP = (S)-methylmalonyl-CoA + ADP + phosphate + H(+) [RHEA:23720]
  N(6)-biotinyl-L-lysyl-[protein] + hydrogencarbonate + ATP = N(6)-carboxybiotinyl-L-lysyl-[protein] + ADP + phosphate + H(+) [RHEA:13501]
